Pathway: Folate transport and metabolism - Herbaspirillum sp. meg3
KEGG pathway hee04981
Organism: Herbaspirillum sp. meg3 (Prokaryotes > Bacteria > Betaproteobacteria > Herbaspirillum)
Genes are placed on KEGG's reference pathway by orthology. The organism may not use every step.
Class: Organismal Systems > Digestive system

[Genes]
  hmeg3_02895: 5-formyltetrahydrofolate cyclo-ligase [K01934; EC 6.3.3.2]
  hmeg3_17730: diacylglycerol kinase [K00287; EC 1.5.1.3]
  glyA (hmeg3_18080): serine hydroxymethyltransferase [K00600; EC 2.1.2.1]
  hmeg3_17700: thymidylate synthase [K00560; EC 2.1.1.45]
  hmeg3_02540: methionine synthase [K00548; EC 2.1.1.13]
